A KEGG organism pathway
Organism: Clinocottus analis (woolly sculpin) (Eukaryotes > Animals > Fishes > other Teleostei)
Projected from a reference pathway through KEGG orthologs, so not all of it need apply to this organism.

Genes:
- mcm5 (137786968): DNA replication licensing factor MCM5 [K02209; EC 5.6.2.3]
- mcm7 (137790421): DNA replication licensing factor MCM7 [K02210; EC 5.6.2.3]
- mcm4 (137781951): DNA replication licensing factor MCM4 [K02212; EC 5.6.2.3]
- pola1 (137788985): DNA polymerase alpha subunit A [K02320; EC 2.7.7.7]
- pola2 (137797888): DNA polymerase alpha subunit B [K02321]
- pole (137805149): DNA polymerase epsilon subunit 1 [K02324; EC 2.7.7.7]
- pole2 (137787896): DNA polymerase epsilon subunit 2 [K02325; EC 2.7.7.7]
- pole3 (137783393): DNA polymerase epsilon subunit 3 [K02326; EC 2.7.7.7]
- pold1 (137786360): DNA polymerase delta subunit 1 [K02327; EC 2.7.7.7]
- pold2 (137805020): DNA polymerase delta subunit 2 [K02328]
- mcm2 (137796315): DNA replication licensing factor MCM2 [K02540; EC 5.6.2.3]
- mcm3 (137785544): DNA replication licensing factor MCM3 [K02541; EC 5.6.2.3]
- mcm6 (137781934): DNA replication licensing factor MCM6 [K02542; EC 5.6.2.3]
- prim1 (137800693): DNA primase small subunit [K02684; EC 2.7.7.102]
- prim2 (137779713): DNA primase large subunit [K02685]
- ssbp1 (137791587): single-strand DNA-binding protein [K03111]
- rnaseh1 (137801366): ribonuclease HI [K03469; EC 3.1.26.4]
- pold3 (137782010): DNA polymerase delta subunit 3 [K03504]
- pold4 (137794899): DNA polymerase delta subunit 4 [K03505]
- pole4 (137794656): DNA polymerase epsilon subunit 4 [K03506; EC 2.7.7.7]
- zgc:110269 (137782172): flap endonuclease-1 [K04799; EC 3.1.-.-]
- fen1 (137788718): flap endonuclease-1 [K04799; EC 3.1.-.-]
- pcna (137799388): proliferating cell nuclear antigen [K04802]
- rpa1 (137791151): replication factor A1 [K07466]
- 137802577: replication factor A1 [K07466]
- rpa2 (137781790): replication factor A2 [K10739]
- 137785035: replication factor A2 [K10739]
- rpa3 (137785159): replication factor A3 [K10740]
- dna2 (137792008): DNA replication ATP-dependent helicase/nuclease Dna2 [K10742; EC 5.6.2.3, 3.1.-.-]
- rnaseh2a (137799626): ribonuclease H2 subunit A [K10743; EC 3.1.26.4]
- rnaseh2b (137783024): ribonuclease H2 subunit B [K10744]
- rnaseh2c (137795481): ribonuclease H2 subunit C [K10745]
- lig1 (137782082): DNA ligase 1 [K10747; EC 6.5.1.1, 6.5.1.6, 6.5.1.7]
- rfc1 (137794959): replication factor C subunit 1 [K10754]
- rfc4 (137795654): replication factor C subunit 2/4 [K10755]
- rfc2 (137800761): replication factor C subunit 2/4 [K10755]
- rfc5 (137779013): replication factor C subunit 3/5 [K10756]
- rfc3 (137802786): replication factor C subunit 3/5 [K10756]

The pathway described above: DNA replication - Clinocottus analis (woolly sculpin)
KEGG pathway cana03030
Class: Genetic Information Processing > Replication and repair
